Methylglyoxal Metabolism in Saccharomonospora azurea NA 128
Subsystem of EMBL GEMs Saccharomonospora azurea NA 128, a genome-scale metabolic model of Saccharomonospora azurea NA 128. It holds 3 reactions and 6 genes.
The model file names no subsystems; reactions are grouped by the subsystem or pathway that their identifiers have in BiGG, VMH, KEGG or MetaCyc, so a group may be only a fragment of its pathway.

reaction | equation | compartment | EC | gene rule | PMID
Hydroxyacylglutathione hydrolase | H2O + (R)-S-Lactoylglutathione => Reduced glutathione + H+ + D-Lactate | cytosol | 3.1.2.6 | WP_005439164.1 or WP_005444761.1 | -
Methylglyoxal synthase | Dihydroxyacetone phosphate => Methylglyoxal + Phosphate | cytosol | 4.2.3.3 | WP_005438948.1 (can also be spontaneous) | -
Aldose reductase (methylglyoxal) | H+ + Methylglyoxal + NADPH => Acetol + NADP+ | cytosol | 1.1.1.- | WP_005438549.1 or WP_005439119.1 or WP_005444289.1 | -